Peroxisomal fatty acid beta-oxidation in Aspergillus homomorphus CBS 101889

Class: Lipid metabolism. Proteins placed by automatic annotation (unreviewed entries).

Member: acyl-CoA oxidase (EC 1.3.3.6). Genes: BO97DRAFT_442912 (A0A395HXZ5)
  a 2,3-saturated acyl-CoA + O2 = a (2E)-enoyl-CoA + H2O2 [RHEA:38959]
Other members. Genes: BO97DRAFT_367256 (A0A395HYT7)
